Organism: Homo sapiens

Predicted complexes listed under this subunit:
1. GLYATL1, [this subunit] [hu.MAP3]
2. GCNT3, GLYATL1, [this subunit] [hu.MAP3]

Subunit: TRMT1